# Vesicle trafficking > post-Golgi trafficking > vesicle tethering > RAB5-RAB7-dependent pathway > MON1-CCZ1 RAB7 nucleotide exchange factor complex

Organism: Trochodendron aralioides
Source: MapMan bin assignment (PLAZA 5.0)

Vesicle trafficking > post-Golgi trafficking > vesicle tethering > RAB5-RAB7-dependent pathway > MON1-CCZ1 RAB7 nucleotide exchange factor complex > component MON1/SAND (2):
TAR369G0153 TAR623G1097

Vesicle trafficking > post-Golgi trafficking > vesicle tethering > RAB5-RAB7-dependent pathway > MON1-CCZ1 RAB7 nucleotide exchange factor complex > component CCZ1 (1):
TAR622G0850

Identifier: 22.3.4.5.5
Parent bin: Vesicle trafficking > post-Golgi trafficking > vesicle tethering > RAB5-RAB7-dependent pathway
Child terms with annotated genes: Vesicle trafficking > post-Golgi trafficking > vesicle tethering > RAB5-RAB7-dependent pathway > MON1-CCZ1 RAB7 nucleotide exchange factor complex > component MON1/SAND (2); Vesicle trafficking > post-Golgi trafficking > vesicle tethering > RAB5-RAB7-dependent pathway > MON1-CCZ1 RAB7 nucleotide exchange factor complex > component CCZ1 (1)
